Glycogen biosynthesis in Marinobacter maroccanus

Class: Glycan biosynthesis. Proteins placed by automatic annotation (unreviewed entries).

Member: glucose-1-phosphate adenylyltransferase (EC 2.7.7.27). Genes: glgC (KEHDKFFH_15200, A0A2S5Z7V3)
  alpha-D-glucose 1-phosphate + ATP + H(+) = ADP-alpha-D-glucose + diphosphate [RHEA:12120]
Member: starch synthase (EC 2.4.1.21). Genes: glgA (KEHDKFFH_15190, A0A2S5Z7G8)
  [(1->4)-alpha-D-glucosyl](n) + ADP-alpha-D-glucose = [(1->4)-alpha-D-glucosyl](n+1) + ADP + H(+) [RHEA:18189]
Other members. Genes: glgB (KEHDKFFH_15195, A0A2S5Z7L7)
